Organism: Arachis duranensis. Proteins placed by automatic annotation (unreviewed entries).

Member: molybdopterin synthase sulfurtransferase (EC 2.8.1.11); molybdopterin-synthase adenylyltransferase (EC 2.7.7.80). Genes: LOC107496349 (A0A6P4DS10)
  [molybdopterin-synthase sulfur-carrier protein]-C-terminal Gly-Gly-AMP + S-sulfanyl-L-cysteinyl-[cysteine desulfurase] + AH2 = [molybdopterin-synthase sulfur-carrier protein]-C-terminal-Gly-aminoethanethioate + L-cysteinyl-[cysteine desulfurase] + A + AMP + 2 H(+) [RHEA:48612]
  [molybdopterin-synthase sulfur-carrier protein]-C-terminal Gly-Gly + ATP + H(+) = [molybdopterin-synthase sulfur-carrier protein]-C-terminal Gly-Gly-AMP + diphosphate [RHEA:43616]
Other members. Genes: LOC107471233 (A0A6P4BUJ2), LOC107459347 (A0A6P4BXZ4), LOC107467428 (A0A6P4C7C4), LOC107475755 (A0A6P4CGQ6), LOC107491175 (A0A6P4DIA1), LOC107492621 (A0A6P4DJ73), LOC107495210 (A0A6P4DT35)

Pathway: 5-methoxycarbonylmethyl-2-thiouridine-tRNA biosynthesis (trna modification) in Arachis duranensis.
